# Teichoic acid biosynthesis - Actinokineospora sp. UTMC 2448
KEGG pathway actu00552
Organism: Actinokineospora sp. UTMC 2448 (Prokaryotes > Bacteria > Actinomycetota > Actinokineospora)
Genes are placed on KEGG's reference pathway by orthology. The organism may not use every step.
Class: Metabolism > Glycan biosynthesis and metabolism

[Reactions]
* di-trans,poly-cis-Undecaprenyl diphosphate => di-trans,poly-cis-Undecaprenyl phosphate. di-trans,poly-cis-Undecaprenyl diphosphate + H2O <=> di-trans,poly-cis-Undecaprenyl phosphate + Orthophosphate (R05627, EC 3.6.1.27). Catalysed by undecaprenyl-diphosphatase: uppP (Actkin_03151).
* UDP-N-acetyl-D-glucosamine + di-trans,poly-cis-Undecaprenyl phosphate => N-Acetyl-alpha-D-glucosaminyl-diphospho-ditrans,octacis-undecaprenol. UDP-N-acetyl-D-glucosamine + di-trans,poly-cis-Undecaprenyl phosphate <=> N-Acetyl-alpha-D-glucosaminyl-diphospho-ditrans,octacis-undecaprenol + UMP (R12859, EC 2.7.8.33). Catalysed by UDP-GlcNAc:undecaprenyl-phosphate/decaprenyl-phosphate GlcNAc-1-phosphate transferase: wecA (Actkin_05143).
